# Manes.15G014600 targets

Organism: Manihot esculenta
Source: PlantRegMap
Method: promoter motif matches that lie in conserved elements or pass the FunTFBS conservation filter

Targets with a functional binding site (FunTFBS) (302):
Manes.05G188700, Manes.12G033200, Manes.06G008200, Manes.S092500, Manes.06G052600, Manes.10G121700, Manes.03G139900, Manes.01G188500, Manes.16G104200, Manes.02G173600, Manes.09G035000, Manes.08G019800, Manes.09G150700, Manes.17G024300, Manes.05G002800, Manes.01G273000, Manes.09G142100, Manes.04G003100, Manes.14G170200, Manes.17G106600, Manes.05G016400, Manes.07G113300, Manes.04G137800, Manes.S014100, Manes.12G110600,
Manes.03G056100, Manes.18G073900, Manes.10G010300, Manes.18G065300, Manes.06G041700, Manes.07G047200, Manes.10G050700, Manes.05G170900, Manes.07G130100, Manes.16G035500, Manes.01G012500, Manes.10G131700, Manes.13G116400, Manes.13G009100, Manes.04G110500, Manes.10G013300, Manes.05G091400, Manes.01G229400, Manes.03G083900, Manes.01G084300, Manes.16G120700, Manes.14G024900, Manes.07G069900, Manes.04G099400, Manes.17G015800,
Manes.15G124900, Manes.03G195800, Manes.04G066000, Manes.05G155000, Manes.03G124400, Manes.09G037200, Manes.14G023500, Manes.04G145700, Manes.18G003600, Manes.12G003400, Manes.S096800, Manes.17G001200, Manes.02G135000, Manes.07G010600, Manes.04G006900, Manes.02G067200, Manes.08G149000, Manes.07G049900, Manes.01G053700, Manes.13G127100, Manes.16G030500, Manes.14G021300, Manes.06G110900, Manes.01G192100, Manes.02G084700,
Manes.13G070300, Manes.15G039300, Manes.11G033300, Manes.08G150100, Manes.01G224300, Manes.05G059100, Manes.18G141700, Manes.03G200000, Manes.17G043600, Manes.14G033600, Manes.13G019100, Manes.04G073000, Manes.01G178100, Manes.02G178100, Manes.07G097400, Manes.15G043900, Manes.02G179900, Manes.01G232400, Manes.14G124200, Manes.03G146500, Manes.18G082000, Manes.10G036700, Manes.03G090100, Manes.11G153300, Manes.11G162800,
Manes.05G182100, Manes.01G108700, Manes.01G249000, Manes.15G127000, Manes.05G039000, Manes.05G199900, Manes.15G151500, Manes.02G084400, Manes.05G117000, Manes.17G040900, Manes.04G123500, Manes.07G028200, Manes.03G156200, Manes.05G158700, Manes.18G127000, Manes.12G066300, Manes.18G081900, Manes.02G178300, Manes.12G103100, Manes.06G030500, Manes.03G000400, Manes.13G062400, Manes.01G045800, Manes.12G152600, Manes.10G137900,
Manes.10G141300, Manes.01G113400, Manes.17G048800, Manes.06G031800, Manes.07G128900, Manes.01G044600, Manes.12G033800, Manes.12G041000, Manes.12G149900, Manes.05G157200, Manes.14G089300, Manes.06G050900, Manes.12G124200, Manes.03G026500, Manes.18G048200, Manes.12G141100, Manes.11G100100, Manes.14G039600, Manes.11G031900, Manes.14G090200, Manes.16G077600, Manes.04G156200, Manes.14G032100, Manes.13G044800, Manes.16G092400,
Manes.15G120000, Manes.03G029600, Manes.11G061800, Manes.06G005000, Manes.13G143500, Manes.08G059500, Manes.03G072600, Manes.05G164300, Manes.11G033400, Manes.05G120200, Manes.10G015900, Manes.15G059700, Manes.06G102200, Manes.11G163200, Manes.12G111200, Manes.08G137200, Manes.17G081200, Manes.02G071700, Manes.17G024700, Manes.04G152800, Manes.05G011500, Manes.12G070600, Manes.14G141700, Manes.13G017600, Manes.12G149100,
Manes.09G059900, Manes.01G177100, Manes.04G031500, Manes.02G164800, Manes.18G098000, Manes.15G098400, Manes.07G110200, Manes.13G145100, Manes.03G040600, Manes.S072900, Manes.17G048200, Manes.05G076400, Manes.16G103800, Manes.05G001300, Manes.07G065100, Manes.17G024900, Manes.01G268300, Manes.17G051300, Manes.15G177600, Manes.01G089700, Manes.03G055300, Manes.09G080000, Manes.04G013400, Manes.06G130400, Manes.16G049200,
Manes.02G161600, Manes.03G124500, Manes.09G009500, Manes.11G022900, Manes.14G102800, Manes.08G056800, Manes.05G177700, Manes.01G051400, Manes.03G197500, Manes.01G157600, Manes.14G022700, Manes.11G165600, Manes.14G140100, Manes.14G145100, Manes.01G258100, Manes.03G160200, Manes.S084900, Manes.10G136100, Manes.01G154900, Manes.S086100, Manes.04G073300, Manes.13G035400, Manes.15G150600, Manes.12G073000, Manes.05G066300,
Manes.15G002500, Manes.06G126300, Manes.10G073400, Manes.06G051100, Manes.S017200, Manes.12G130300, Manes.15G182700, Manes.04G029600, Manes.06G172900, Manes.18G124500, Manes.02G144000, Manes.13G130700, Manes.S020800, Manes.02G163800, Manes.05G028500, Manes.09G090700, Manes.02G095300, Manes.05G044600, Manes.11G131800, Manes.03G178800, Manes.08G129200, Manes.02G056500, Manes.15G014500, Manes.13G116500, Manes.03G055400,
Manes.01G071000, Manes.04G128100, Manes.14G113500, Manes.09G108500, Manes.08G086100, Manes.13G047200, Manes.17G115000, Manes.06G086800, Manes.10G017000, Manes.13G004500, Manes.S012800, Manes.11G091500, Manes.13G019700, Manes.07G119600, Manes.08G031800, Manes.18G094500, Manes.15G158900, Manes.09G162800, Manes.08G141000, Manes.01G065700, Manes.17G115100, Manes.11G110100, Manes.08G059300, Manes.01G165100, Manes.11G077200,
Manes.S022900, Manes.15G103000, Manes.11G078400, Manes.08G063100, Manes.08G069900, Manes.09G026600, Manes.10G042600, Manes.07G131900, Manes.01G224400, Manes.09G090600, Manes.05G018900, Manes.02G167200, Manes.16G063000, Manes.01G028900, Manes.17G115900, Manes.02G079000, Manes.09G151900, Manes.18G057700, Manes.03G156300, Manes.13G138100, Manes.01G242400, Manes.03G131200, Manes.09G006100, Manes.13G130800, Manes.13G112800,
Manes.16G038300, Manes.06G124300

Targets with a motif in a conserved element (542):
Manes.01G004300, Manes.01G023200, Manes.01G026600, Manes.01G034300, Manes.01G043800, Manes.01G044200, Manes.01G046600, Manes.01G050900, Manes.01G052100, Manes.01G071600, Manes.01G082600, Manes.01G119900, Manes.01G141500, Manes.01G147000, Manes.01G173500, Manes.01G179500, Manes.01G183200, Manes.01G186600, Manes.01G192000, Manes.01G208100, Manes.01G213600, Manes.01G221100, Manes.01G222100, Manes.01G224600, Manes.01G224800,
Manes.01G224900, Manes.01G231300, Manes.01G237000, Manes.01G239900, Manes.01G255800, Manes.01G262400, Manes.01G262500, Manes.01G264700, Manes.01G265400, Manes.01G268800, Manes.01G269400, Manes.01G271800, Manes.02G005600, Manes.02G013200, Manes.02G015100, Manes.02G016400, Manes.02G016600, Manes.02G018200, Manes.02G029300, Manes.02G031400, Manes.02G036300, Manes.02G045500, Manes.02G046300, Manes.02G070700, Manes.02G070800,
Manes.02G092200, Manes.02G092600, Manes.02G108400, Manes.02G111000, Manes.02G116600, Manes.02G120200, Manes.02G120800, Manes.02G123100, Manes.02G149000, Manes.02G151700, Manes.02G159800, Manes.02G164300, Manes.02G166000, Manes.02G168200, Manes.02G168300, Manes.02G168400, Manes.02G169000, Manes.02G189000, Manes.02G192400, Manes.02G197600, Manes.03G004500, Manes.03G013900, Manes.03G023500, Manes.03G026700, Manes.03G028000,
Manes.03G028900, Manes.03G031900, Manes.03G053600, Manes.03G065400, Manes.03G066500, Manes.03G068800, Manes.03G072500, Manes.03G078700, Manes.03G085400, Manes.03G101300, Manes.03G109300, Manes.03G109500, Manes.03G129100, Manes.03G131900, Manes.03G132000, Manes.03G132300, Manes.03G134000, Manes.03G152800, Manes.03G158300, Manes.03G173400, Manes.03G177200, Manes.03G181100, Manes.03G201000, Manes.03G202200, Manes.04G004900,
Manes.04G011400, Manes.04G022900, Manes.04G024100, Manes.04G029500, Manes.04G034200, Manes.04G035100, Manes.04G040600, Manes.04G044100, Manes.04G056100, Manes.04G061800, Manes.04G061900, Manes.04G066100, Manes.04G068600, Manes.04G073800, Manes.04G075500, Manes.04G082300, Manes.04G083100, Manes.04G083200, Manes.04G091800, Manes.04G093900, Manes.04G101100, Manes.04G106400, Manes.04G117200, Manes.04G142400, Manes.04G143800,
Manes.04G152700, Manes.04G156300, Manes.04G158000, Manes.04G159200, Manes.04G163600, Manes.05G008300, Manes.05G011100, Manes.05G012000, Manes.05G013000, Manes.05G017600, Manes.05G029400, Manes.05G040100, Manes.05G043100, Manes.05G043700, Manes.05G048000, Manes.05G049600, Manes.05G061600, Manes.05G072900, Manes.05G077100, Manes.05G088800, Manes.05G090400, Manes.05G090500, Manes.05G093600, Manes.05G105100, Manes.05G106400,
Manes.05G119900, Manes.05G128600, Manes.05G133600, Manes.05G137900, Manes.05G149600, Manes.05G149700, Manes.05G152700, Manes.05G157700, Manes.05G161100, Manes.05G170100, Manes.05G171800, Manes.05G176600, Manes.05G177500, Manes.05G188800, Manes.05G193600, Manes.06G002700, Manes.06G022300, Manes.06G025200, Manes.06G028600, Manes.06G038600, Manes.06G047500, Manes.06G068700, Manes.06G082600, Manes.06G085000, Manes.06G086000,
Manes.06G117500, Manes.06G118300, Manes.06G120100, Manes.06G123700, Manes.06G133400, Manes.06G138900, Manes.06G141500, Manes.06G142100, Manes.06G144100, Manes.06G146000, Manes.06G146300, Manes.06G150200, Manes.06G152300, Manes.06G162100, Manes.06G162700, Manes.06G163400, Manes.06G166500, Manes.07G012600, Manes.07G017600, Manes.07G024900, Manes.07G032600, Manes.07G034900, Manes.07G055600, Manes.07G058200, Manes.07G064500,
Manes.07G064800, Manes.07G069600, Manes.07G072500, Manes.07G076800, Manes.07G093700, Manes.07G094400, Manes.07G097500, Manes.07G098000, Manes.07G099300, Manes.07G106300, Manes.07G109300, Manes.07G117000, Manes.07G120100, Manes.07G125200, Manes.07G126500, Manes.07G127000, Manes.07G128500, Manes.07G130900, Manes.07G133000, Manes.07G133900, Manes.07G135200, Manes.08G002400, Manes.08G002600, Manes.08G007400, Manes.08G010700,
Manes.08G014500, Manes.08G023200, Manes.08G023300, Manes.08G030900, Manes.08G031700, Manes.08G041900, Manes.08G044900, Manes.08G051300, Manes.08G058600, Manes.08G059400, Manes.08G073100, Manes.08G075900, Manes.08G079200, Manes.08G085700, Manes.08G096200, Manes.08G105900, Manes.08G108500, Manes.08G114700, Manes.08G119100, Manes.08G131600, Manes.08G132000, Manes.08G140600, Manes.08G147500, Manes.08G156300, Manes.08G160800,
Manes.08G172200, Manes.09G005900, Manes.09G016600, Manes.09G020900, Manes.09G046800, Manes.09G048400, Manes.09G054800, Manes.09G056500, Manes.09G056700, Manes.09G059300, Manes.09G063800, Manes.09G071800, Manes.09G090000, Manes.09G100900, Manes.09G116300, Manes.09G126600, Manes.09G135400, Manes.09G137900, Manes.09G140700, Manes.09G141200, Manes.09G141600, Manes.09G147300, Manes.09G151400, Manes.09G160200, Manes.09G166100,
Manes.09G169900, Manes.09G170100, Manes.09G172300, Manes.09G173900, Manes.09G174700, Manes.09G182800, Manes.09G183800, Manes.10G000200, Manes.10G030200, Manes.10G034700, Manes.10G034900, Manes.10G039500, Manes.10G052900, Manes.10G067100, Manes.10G067800, Manes.10G074400, Manes.10G076300, Manes.10G078700, Manes.10G084300, Manes.10G087700, Manes.10G089500, Manes.10G089600, Manes.10G090500, Manes.10G090700, Manes.10G095600,
Manes.10G122300, Manes.10G143900, Manes.10G144600, Manes.10G151000, Manes.10G151100, Manes.10G151700, Manes.10G152500, Manes.11G000300, Manes.11G006200, Manes.11G008100, Manes.11G008700, Manes.11G012000, Manes.11G023400, Manes.11G034300, Manes.11G049600, Manes.11G072500, Manes.11G075200, Manes.11G090500, Manes.11G098500, Manes.11G099000, Manes.11G120200, Manes.11G120300, Manes.11G120400, Manes.11G123800, Manes.11G125000,
Manes.11G126600, Manes.11G142400, Manes.11G152700, Manes.11G162000, Manes.11G165100, Manes.12G016200, Manes.12G019500, Manes.12G020600, Manes.12G022000, Manes.12G023000, Manes.12G023300, Manes.12G039000, Manes.12G039600, Manes.12G045400, Manes.12G048300, Manes.12G051000, Manes.12G051100, Manes.12G052200, Manes.12G052800, Manes.12G065000, Manes.12G078800, Manes.12G078900, Manes.12G082400, Manes.12G087700, Manes.12G096400,
Manes.12G097600, Manes.12G101400, Manes.12G101700, Manes.12G106900, Manes.12G113900, Manes.12G117300, Manes.12G119100, Manes.12G119200, Manes.12G144400, Manes.12G151100, Manes.12G151600, Manes.12G155700, Manes.13G003300, Manes.13G005300, Manes.13G005800, Manes.13G015700, Manes.13G018600, Manes.13G020000, Manes.13G022900, Manes.13G029400, Manes.13G033000, Manes.13G038600, Manes.13G040400, Manes.13G040500, Manes.13G041000,
Manes.13G042800, Manes.13G049300, Manes.13G049500, Manes.13G050100, Manes.13G052300, Manes.13G062500, Manes.13G065700, Manes.13G065900, Manes.13G067200, Manes.13G096500, Manes.13G112300, Manes.13G115700, Manes.13G119800, Manes.13G120300, Manes.13G121100, Manes.13G124200, Manes.13G124700, Manes.13G132200, Manes.13G138600, Manes.13G142400, Manes.13G145400, Manes.13G152100, Manes.14G001100, Manes.14G001200, Manes.14G002300,
Manes.14G002600, Manes.14G003600, Manes.14G003700, Manes.14G026800, Manes.14G030600, Manes.14G043200, Manes.14G046000, Manes.14G050400, Manes.14G050500, Manes.14G052500, Manes.14G062200, Manes.14G070900, Manes.14G071700, Manes.14G073000, Manes.14G073700, Manes.14G077200, Manes.14G089600, Manes.14G091200, Manes.14G092200, Manes.14G098000, Manes.14G110200, Manes.14G114100, Manes.14G116200, Manes.14G116700, Manes.14G126500,
Manes.14G128200, Manes.14G138900, Manes.14G141000, Manes.14G141900, Manes.14G151300, Manes.14G153000, Manes.14G158000, Manes.14G166800, Manes.15G005700, Manes.15G013900, Manes.15G018900, Manes.15G032500, Manes.15G034800, Manes.15G041300, Manes.15G043300, Manes.15G046300, Manes.15G050800, Manes.15G056200, Manes.15G063200, Manes.15G083200, Manes.15G099000, Manes.15G106500, Manes.15G112900, Manes.15G122100, Manes.15G127200,
Manes.15G131100, Manes.15G135800, Manes.15G137100, Manes.15G154000, Manes.15G161000, Manes.15G163500, Manes.15G168400, Manes.15G169600, Manes.15G171100, Manes.15G171800, Manes.15G190600, Manes.16G004500, Manes.16G010300, Manes.16G023800, Manes.16G027400, Manes.16G027700, Manes.16G028100, Manes.16G029300, Manes.16G034700, Manes.16G036900, Manes.16G037300, Manes.16G042600, Manes.16G045000, Manes.16G046900, Manes.16G056800,
Manes.16G057700, Manes.16G064900, Manes.16G069800, Manes.16G091700, Manes.16G113200, Manes.16G115300, Manes.16G118400, Manes.16G132500, Manes.16G133900, Manes.17G010000, Manes.17G010200, Manes.17G030900, Manes.17G033900, Manes.17G041900, Manes.17G045800, Manes.17G054200, Manes.17G055100, Manes.17G062700, Manes.17G064700, Manes.17G070700, Manes.17G076200, Manes.17G076500, Manes.17G084400, Manes.17G089200, Manes.17G097600,
Manes.17G104800, Manes.18G001500, Manes.18G006600, Manes.18G009200, Manes.18G015300, Manes.18G015400, Manes.18G017500, Manes.18G023800, Manes.18G034500, Manes.18G042600, Manes.18G046200, Manes.18G055200, Manes.18G066900, Manes.18G073400, Manes.18G074500, Manes.18G074700, Manes.18G075100, Manes.18G075200, Manes.18G080000, Manes.18G086300, Manes.18G087500, Manes.18G091300, Manes.18G093600, Manes.18G099000, Manes.18G106800,
Manes.18G115000, Manes.18G123600, Manes.18G142500, Manes.18G145300, Manes.S000500, Manes.S013900, Manes.S020100, Manes.S022500, Manes.S034000, Manes.S046300, Manes.S046600, Manes.S049000, Manes.S069400, Manes.S073300, Manes.S077300, Manes.S092400, Manes.S100200
